Organism: Xenorhabdus bovienii str. kraussei Quebec. Proteins placed by automatic annotation (unreviewed entries).

Sub-pathway: sn-glycerol 3-phosphate from glycerol
Step 1 of 1: glycerol kinase (EC 2.7.1.30). Genes: glpK (XBKQ1_1110012, A0A077PC08)
  glycerol + ATP = sn-glycerol 3-phosphate + ADP + H(+) [RHEA:21644]

Pathway: glycerol degradation via glycerol kinase pathway (polyol metabolism) in Xenorhabdus bovienii str. kraussei Quebec.
